L-arginine biosynthesis in Acidipropionibacterium jensenii

Class: Amino-acid biosynthesis. Proteins placed by automatic annotation (unreviewed entries).

Sub-pathway: N(2)-acetyl-L-ornithine from L-glutamate
Step 1 of 4: amino-acid N-acetyltransferase (EC 2.3.1.1); glutamate N-acetyltransferase (EC 2.3.1.35). Genes: argJ (NCTC13652_00990, A0A448NXW4)
  L-glutamate + acetyl-CoA = N-acetyl-L-glutamate + CoA + H(+) [RHEA:24292]
  N(2)-acetyl-L-ornithine + L-glutamate = N-acetyl-L-glutamate + L-ornithine [RHEA:15349]
Step 2 of 4: acetylglutamate kinase (EC 2.7.2.8). Genes: argB (NCTC13652_00989, A0A448NXW7)
  N-acetyl-L-glutamate + ATP = N-acetyl-L-glutamyl 5-phosphate + ADP [RHEA:14629]
Step 3 of 4: N-acetyl-gamma-glutamyl-phosphate reductase (EC 1.2.1.38). Genes: argC (NCTC13652_00991, A0A448NY21)
  N-acetyl-L-glutamate 5-semialdehyde + phosphate + NADP(+) = N-acetyl-L-glutamyl 5-phosphate + NADPH + H(+) [RHEA:21588]

Sub-pathway: carbamoyl phosphate from bicarbonate
Step 1 of 1: carbamoyl-phosphate synthase (glutamine-hydrolyzing) (EC 6.3.5.5). Genes: carA (NCTC13652_00443, A0A3S5EV22)
  hydrogencarbonate + L-glutamine + 2 ATP + H2O = carbamoyl phosphate + L-glutamate + 2 ADP + phosphate + 2 H(+) [RHEA:18633]
  L-glutamine + H2O = L-glutamate + NH4(+) [RHEA:15889]
Step 1 of 1: carbamoyl-phosphate synthase (glutamine-hydrolyzing) (EC 6.3.5.5); carbamoyl-phosphate synthase (ammonia) (EC 6.3.4.16). Genes: carB (NCTC13652_00442, A0A3Q9UIH0)
  hydrogencarbonate + L-glutamine + 2 ATP + H2O = carbamoyl phosphate + L-glutamate + 2 ADP + phosphate + 2 H(+) [RHEA:18633]
  hydrogencarbonate + NH4(+) + 2 ATP = carbamoyl phosphate + 2 ADP + phosphate + 2 H(+) [RHEA:18029]

Sub-pathway: L-arginine from L-ornithine and carbamoyl phosphate
Step 2 of 3: argininosuccinate synthase (EC 6.3.4.5). Genes: argG (NCTC13652_01828, A0A448P092)
  L-citrulline + L-aspartate + ATP = 2-(N(omega)-L-arginino)succinate + AMP + diphosphate + H(+) [RHEA:10932]
Step 3 of 3: argininosuccinate lyase (EC 4.3.2.1). Genes: argH (NCTC13652_00986, A0A3S4YNF9)
  2-(N(omega)-L-arginino)succinate = fumarate + L-arginine [RHEA:24020]

Not placed at a step:
Other members. Genes: argR_2 (NCTC13652_00095, A0A3S4V4X2)
